# RNA processing > organelle machinery > pre-mRNA splicing > plastidial RNA splicing > group-II intron splicing > splicing factor (PBF2)

Organism: Triticum aestivum
Source: MapMan bin assignment (PLAZA 5.0)

Genes assigned to this bin (3):
- LOC123151454 (pentatricopeptide repeat-containing protein At3g42630)
- LOC123159689 (pentatricopeptide repeat-containing protein At3g42630-like)
- LOC123167502 (pentatricopeptide repeat-containing protein At3g42630-like)

Identifier: 16.11.4.1.1.12
Parent bin: RNA processing > organelle machinery > pre-mRNA splicing > plastidial RNA splicing > group-II intron splicing
